Pathway: Pantothenate and CoA biosynthesis - Microterricola viridarii
KEGG pathway mvd00770
Organism: Microterricola viridarii (Prokaryotes > Bacteria > Actinomycetota > Microterricola)
The steps and any description are KEGG's general ones. This genome's genes are matched to them by orthology.
Class: Metabolism > Metabolism of cofactors and vitamins

## Pantothenate biosynthesis, valine/L-aspartate => pantothenate (module M00119, complete in this genome)
1. L-Valine <=> 3-Methyl-2-oxobutanoic acid. L-Valine + 2-Oxoglutarate <=> 3-Methyl-2-oxobutanoic acid + L-Glutamate (R01214, EC 2.6.1.42). Catalysed by branched-chain amino acid aminotransferase: AWU67_03865.
2. 3-Methyl-2-oxobutanoic acid => 2-Dehydropantoate. 5,10-Methylenetetrahydrofolate + 3-Methyl-2-oxobutanoic acid + H2O <=> Tetrahydrofolate + 2-Dehydropantoate (R01226, EC 2.1.2.11). Catalysed by 3-methyl-2-oxobutanoate hydroxymethyltransferase: AWU67_06495.
3. 2-Dehydropantoate <=> (R)-Pantoate. (R)-Pantoate + NADP+ <=> 2-Dehydropantoate + NADPH + H+ (R02472, EC 1.1.1.169). Catalysed by 2-dehydropantoate 2-reductase: AWU67_03640.
4. New starting compound: L-Aspartate => beta-Alanine. L-Aspartate <=> beta-Alanine + CO2 (R00489, EC 4.1.1.11). Catalysed by aspartate 1-decarboxylase: AWU67_14970.
5. (R)-Pantoate + beta-Alanine => Pantothenate. ATP + (R)-Pantoate + beta-Alanine <=> AMP + Diphosphate + Pantothenate (R02473, EC 6.3.2.1). Catalysed by pantoate--beta-alanine ligase: AWU67_00435.

## Coenzyme A biosynthesis, pantothenate => CoA (module M00120, complete in this genome)
1. Pantothenate => D-4'-Phosphopantothenate. ATP + Pantothenate <=> ADP + D-4'-Phosphopantothenate (R03018, EC 2.7.1.33). Catalysed by type I pantothenate kinase: AWU67_01185.
2. D-4'-Phosphopantothenate => (R)-4'-Phosphopantothenoyl-L-cysteine. CTP + D-4'-Phosphopantothenate + L-Cysteine <=> CMP + Diphosphate + (R)-4'-Phosphopantothenoyl-L-cysteine (R04231, EC 6.3.2.5). Catalysed by phosphopantothenoylcysteine decarboxylase / phosphopantothenate---cysteine ligase: AWU67_05285.
3. (R)-4'-Phosphopantothenoyl-L-cysteine => Pantetheine 4'-phosphate. (R)-4'-Phosphopantothenoyl-L-cysteine <=> Pantetheine 4'-phosphate + CO2 (R03269, EC 4.1.1.36). Catalysed by phosphopantothenoylcysteine decarboxylase / phosphopantothenate---cysteine ligase: AWU67_05285.
4. Pantetheine 4'-phosphate <=> Dephospho-CoA. ATP + Pantetheine 4'-phosphate <=> Diphosphate + Dephospho-CoA (R03035, EC 2.7.7.3). Catalysed by pantetheine-phosphate adenylyltransferase: AWU67_04045.
5. Dephospho-CoA => CoA. ATP + Dephospho-CoA <=> ADP + CoA (R00130, EC 2.7.1.24). Catalysed by dephospho-CoA kinase: AWU67_05450.

## Further reactions
* 3-Aminopropanal => beta-Alanine. 3-Aminopropanal + NAD+ + H2O <=> beta-Alanine + NADH + H+ (R00904, EC 1.2.1.3). Catalysed by aldehyde dehydrogenase (NAD+): AWU67_03690.
* CoA + Apo-[acyl-carrier protein] => Acyl-carrier protein + Adenosine 3',5'-bisphosphate. CoA + Apo-[acyl-carrier protein] <=> Adenosine 3',5'-bisphosphate + Acyl-carrier protein (R01625, EC 2.7.8.7). Catalysed by holo-[acyl-carrier protein] synthase: AWU67_01195.
* Pyruvate => (S)-2-Acetolactate. (S)-2-Acetolactate + CO2 <=> 2 Pyruvate (R00226, EC 2.2.1.6). Catalysed by acetolactate synthase I/II/III large subunit: AWU67_03505, AWU67_11405; acetolactate synthase I/III small subunit: AWU67_03510.
* (S)-2-Acetolactate => (R)-2,3-Dihydroxy-3-methylbutanoate. (R)-2,3-Dihydroxy-3-methylbutanoate + NADP+ <=> (S)-2-Acetolactate + NADPH + H+ (R04439, EC 1.1.1.86). Catalysed by ketol-acid reductoisomerase: AWU67_03515.
* (R)-2,3-Dihydroxy-3-methylbutanoate => 3-Methyl-2-oxobutanoic acid. (R)-2,3-Dihydroxy-3-methylbutanoate <=> 3-Methyl-2-oxobutanoic acid + H2O (R04441, EC 4.2.1.9). Catalysed by dihydroxy-acid dehydratase: AWU67_03500.
* 5,6-Dihydrouracil => 3-Ureidopropionate. 5,6-Dihydrouracil + H2O <=> 3-Ureidopropionate (R02269, EC 3.5.2.2). Catalysed by dihydropyrimidinase: AWU67_15980.
* 3-Ureidopropionate => beta-Alanine. 3-Ureidopropionate + H2O <=> beta-Alanine + CO2 + Ammonia (R00905, EC 3.5.1.6). Catalysed by beta-ureidopropionase: AWU67_15975.
* Pantetheine => Pantetheine 4'-phosphate. ATP + Pantetheine <=> ADP + Pantetheine 4'-phosphate (R02971, EC 2.7.1.33). Catalysed by type I pantothenate kinase: AWU67_01185.
* N-((R)-Pantothenoyl)-L-cysteine => (R)-4'-Phosphopantothenoyl-L-cysteine. ATP + N-((R)-Pantothenoyl)-L-cysteine <=> ADP + (R)-4'-Phosphopantothenoyl-L-cysteine (R04391, EC 2.7.1.33). Catalysed by type I pantothenate kinase: AWU67_01185.

## Modules complete in this genome
* Valine/isoleucine biosynthesis, pyruvate => valine / 2-oxobutanoate => isoleucine (M00019)
* Pantothenate biosynthesis, valine/L-aspartate => pantothenate (M00119)
* Coenzyme A biosynthesis, pantothenate => CoA (M00120)
